Organism: Rattus norvegicus (translated from human by orthology)
Modification: phosphorylation
Evidence: text mining, prediction, high-throughput screens or automatic expansion of pathway diagrams; not curated as such by hand; the effect may be indirect

Proteins and sites reported downstream:
Mtor: Ser2481 [REACH; PMID 33788967]

Upstream protein: Mettl3